L-proline biosynthesis in Rubripirellula reticaptiva

Class: Amino-acid biosynthesis. Proteins placed by automatic annotation (unreviewed entries).

Sub-pathway: L-glutamate 5-semialdehyde from L-glutamate
Step 1 of 2: glutamate 5-kinase (EC 2.7.2.11). Genes: proB (Poly59_10920, A0A5C6F8W2)
  L-glutamate + ATP = L-glutamyl 5-phosphate + ADP [RHEA:14877]
Step 2 of 2: glutamate-5-semialdehyde dehydrogenase (EC 1.2.1.41). Genes: proA (Poly59_13240, A0A5C6F6A9)
  L-glutamate 5-semialdehyde + phosphate + NADP(+) = L-glutamyl 5-phosphate + NADPH + H(+) [RHEA:19541]

Sub-pathway: L-proline from L-glutamate 5-semialdehyde
Step 1 of 1: pyrroline-5-carboxylate reductase (EC 1.5.1.2). Genes: proC (Poly59_14710, A0A5C6F246)
  L-proline + NADP(+) = (S)-1-pyrroline-5-carboxylate + NADPH + 2 H(+) [RHEA:14109]
  L-proline + NAD(+) = (S)-1-pyrroline-5-carboxylate + NADH + 2 H(+) [RHEA:14105]
